N(7)-methylguanine-tRNA biosynthesis in Cellulomonas biazotea

Class: tRNA modification. Proteins placed by automatic annotation (unreviewed entries).

Member: tRNA (guanine(46)-N(7))-methyltransferase (EC 2.1.1.33). Genes: trmB (CBZ_10230, A0A402DPB0)
  guanosine(46) in tRNA + S-adenosyl-L-methionine = N(7)-methylguanosine(46) in tRNA + S-adenosyl-L-homocysteine [RHEA:42708]
